Organism: Panicum hallii
Source: MapMan bin assignment (PLAZA 5.0)

Genes assigned to this bin (9):
Pahal.1G028900, Pahal.1G067900, Pahal.1G071800, Pahal.2G365800, Pahal.2G448100, Pahal.4G075100, Pahal.9G290900, Pahal.9G438300, Pahal.9G579600

MapMan bin: Protein modification > phosphorylation > TKL protein kinase superfamily > protein kinase (LRR-V)
Identifier: 18.4.1.5
Parent bin: Protein modification > phosphorylation > TKL protein kinase superfamily
